Lipoprotein biosynthesis (N-acyl transfer) in Streptomyces laurentii

Class: Protein modification. Proteins placed by automatic annotation (unreviewed entries).

Member: apolipoprotein N-acyltransferase (EC 2.3.1.269). Genes: lnt (SLA_0542, A0A160NUJ7), lnt (SLA_0792, A0A160NV54)
  N-terminal S-1,2-diacyl-sn-glyceryl-L-cysteinyl-[lipoprotein] + a glycerophospholipid = N-acyl-S-1,2-diacyl-sn-glyceryl-L-cysteinyl-[lipoprotein] + a 2-acyl-sn-glycero-3-phospholipid + H(+) [RHEA:48228]
